Organism: Oceanicola D3, genome GCF_006351965.1 (Alphaproteobacteria); 1 of 6 orthologous groups of one pathway present.

- RnfB, Na+-translocating ferredoxin:NAD+ oxidoreductase RNF, RnfB subunit (COG2878; EC 7.2.1.2): FHY55_RS07670 (WP_140013624.1, 434 aa)
  2 reduced [2Fe-2S]-[ferredoxin] + Na(+)(in) + NAD(+) + H(+) = 2 oxidized [2Fe-2S]-[ferredoxin] + Na(+)(out) + NADH
Not found in this genome: RnfA (COG4657), RnfC (COG4656), RnfD (COG4658), RnfE (COG4660), RnfG (COG4659)

Pathway or system: Na+-translocating Fd:NADH oxidoreductase.
